Pathway: D-Amino acid metabolism - Anopheles albimanus
KEGG pathway aali00470
Organism: Anopheles albimanus (Eukaryotes > Animals > Insects > Diptera)
Projected from a reference pathway through KEGG orthologs, so not all of it need apply to this organism.
Class: Metabolism > Metabolism of other amino acids

Reactions
  cis-4-Hydroxy-D-proline => 1-Pyrroline-4-hydroxy-2-carboxylate. cis-4-Hydroxy-D-proline + Oxygen <=> 1-Pyrroline-4-hydroxy-2-carboxylate + Hydrogen peroxide (R04221, EC 1.4.3.3). Catalysed by D-amino-acid oxidase: 118468870, 118468872.
  D-Ornithine => 5-Amino-2-oxopentanoic acid. D-Ornithine + H2O + Oxygen <=> 5-Amino-2-oxopentanoic acid + Ammonia + Hydrogen peroxide (R02457, EC 1.4.3.3). Catalysed by D-amino-acid oxidase: 118468870, 118468872.
  D-Arginine => 5-Guanidino-2-oxopentanoate. D-Arginine + H2O + Oxygen <=> 5-Guanidino-2-oxopentanoate + Ammonia + Hydrogen peroxide (R02923, EC 1.4.3.3). Catalysed by D-amino-acid oxidase: 118468870, 118468872.
  D-Aspartate => Oxaloacetate. D-Aspartate + H2O + Oxygen <=> Oxaloacetate + Ammonia + Hydrogen peroxide (R00359, EC 1.4.3.1). Catalysed by D-aspartate oxidase: Daao1 (118467118).
  D-Glutamine => D-Glutamate. D-Glutamine + H2O <=> D-Glutamate + Ammonia (R01579, EC 3.5.1.2). Catalysed by glutaminase: GLS (118459939).
  D-Proline => 1-Pyrroline-2-carboxylate. D-Proline + Oxygen <=> 1-Pyrroline-2-carboxylate + Hydrogen peroxide (R02894, EC 1.4.3.3). Catalysed by D-amino-acid oxidase: 118468870, 118468872.
